Organism: Rattus norvegicus (translated from human by orthology)
Evidence: text mining, prediction, high-throughput screens or automatic expansion of pathway diagrams; not curated as such by hand

Text-mined or predicted regulation:
- Transcription factors without a cited paper, each regulates transcription of [this gene product]: A0A8I5ZJF5 [ReMap, DoRothEA confidence D]; A0A8I5ZMQ8, A6IHU9, Egr1, Foxa1, Gata2, Gata3, Spi1, Tfap2c, Zfp263 [PAZAR, DoRothEA confidence D]; Max [ENCODE-proximal]

Target: Pus7
Identifier: A0A8I5ZQ13